Urate degradation in Pipistrellus kuhlii

Class: Purine metabolism. Proteins placed by automatic annotation (unreviewed entries).

Sub-pathway: (S)-allantoin from urate
Step 3 of 3: 2-oxo-4-hydroxy-4-carboxy-5-ureidoimidazoline decarboxylase (EC 4.1.1.97). Genes: mPipKuh1_018511 (A0A7J7ZPT7)
  5-hydroxy-2-oxo-4-ureido-2,5-dihydro-1H-imidazole-5-carboxylate + H(+) = (S)-allantoin + CO2 [RHEA:26301]
